EMBL GEMs Bacillus chagannorensis DSM 18086: Reactions with no subsystem
Organism: Bacillus chagannorensis DSM 18086
17 reactions and 17 genes.

- NAD+ + 1-Propanol <-> H+ + NADH + Propanal in the cytosol. Alcohol dehydrogenase (propanol) (EC 1.1.1.202), encoded by WP_026697550.1 or WP_035212399.1.
- NADP+ + Butanol -> Butanal + H+ + NADPH in the cytosol. Alcohol dehydrogenase (butanol) NADP depnedent (EC 1.1.1, 1.1.1.-, 1.1.1.1), encoded by WP_026697975.1.
- (S)-3-Hydroxydodecanoyl-CoA <-> H2O + Trans Dodec 2 enoyl CoA in the cytosol. 3 hydroxyacyl CoA dehydratase  3 hydroxydodecanoyl CoA, encoded by WP_026697259.1 or WP_051287949.1.
- Reduced FMN + NADP+ -> FMN + H+ + NADPH in the cytosol. NAD(P)H-flavin oxidoreductase (EC 1.5.1.39), encoded by WP_026698991.1.
- Oxidized glutathione + 2 H2O <-> 2 Reduced glutathione + Hydrogen peroxide in the extracellular space. Glutathione peroxidase, encoded by WP_026697560.1.
- Acetoacetyl-CoA + H+ + NADH <-> NAD+ + S 3 Hydroxybutyryl CoA in the cytosol. 3 hydroxyacyl CoA dehydrogenase  acetoacetyl CoA, encoded by WP_026697625.1 or WP_026698824.1.
- S 3 Hydroxybutyryl CoA <-> Crotonoyl-CoA + H2O in the cytosol. 3 hydroxyacyl CoA dehydratase  3 hydroxybutanoyl CoA, encoded by WP_026697259.1 or WP_051287949.1.
- Acetoacetyl-CoA + Acetyl-CoA + H2O -> CoA + H+ + Hydroxymethylglutaryl CoA in the cytosol. Hydroxymethylglutaryl CoA synthase (ir) (EC 2.3.3.10), no gene assigned.
- 5-Formamido-1-(5-phospho-D-ribosyl)imidazole-4-carboxamide -> H2O + IMP in the cytosol. IMP cyclohydrolase (EC 3.5.4.10), encoded by WP_026697818.1.
- (S)-2-Acetolactate + H+ + NADPH -> (R)-2,3-Dihydroxy-3-methylbutanoate + NADP+ in the cytosol. Acetohydroxy acid isomeroreductase (EC 1.1.1.86), encoded by WP_026698085.1.
- H2O + 2-Oxopent-4-enoate -> 4-Hydroxy-2-oxopentanoate in the cytosol. OP4ENH3 (EC 4.2.1.80), no gene assigned.
- 3-Phospho-D-glyceroyl phosphate + ADP <-> 3-Phospho-D-glycerate + ATP in the cytosol. Phosphoglycerate kinase, encoded by WP_026697649.1.
- 3-Phospho-D-glycerate <-> D-Glycerate 2-phosphate in the cytosol. Phosphoglycerate mutase (EC 5.4.2.12), encoded by WP_026697647.1 or WP_084406125.1.
- H2O + L Cystathionine -> 2-Oxobutanoate + L-Cysteine + Ammonium in the cytosol. Cystathionine g lyase, encoded by WP_035212110.1.
- L-Cysteine + O-Succinyl-L-homoserine -> H+ + Succinate + L Cystathionine in the cytosol. O succinylhomoserine lyase  L cysteine, encoded by WP_026698125.1.
- H2O + L Cystathionine -> L-Homocysteine + Ammonium + Pyruvate in the cytosol. Cystathionine b lyase, encoded by WP_035211933.1.
- 0.000215957 10-Formyltetrahydrofolate + 0.497466 L-Alanine + 0.000215957 S-Adenosyl-L-methionine + 0.286451 L-Arginine + 0.233442 L-Asparagine + 0.233442 L-Aspartate + 52.4155 ATP + 0.00504062 Calcium + 0.00504062 Chloride + 0.000557809 CoA + 9.68419e-05 Co2+ + 0.129292 CTP + 0.000686609 Cu2+ + 0.0886878 L-Cysteine + 0.0253397 DATP + 0.0261638 DCTP + 0.0261638 DGTP + 0.0253397 DTTP + 0.000215957 FAD + 0.00650293 Fe2+ + 0.00756142 Fe3+ + 0.254849 L-Glutamine + 0.254849 L-Glutamate + 0.59329 Glycine + 0.208303 GTP + 47.0666 H2O + 0.0917461 L-Histidine + 0.281354 L-Isoleucine + 0.189029 Potassium + 0.436303 L-Leucine + 0.332324 L-Lysine + 0.148832 L-Methionine + 0.00840103 Magnesium + 0.000215957 5,10-Methylenetetrahydrofolate + 0.000669178 Mn2+ + 9.68419e-05 Menaquinol 8 + 0.00177318 NAD+ + 0.000432883 NADP+ + 0.179414 L-Phenylalanine + 0.214074 L-Proline + 0.000215957 Pyridoxal 5'-phosphate + 0.000215957 Riboflavin + 0.208977 L-Serine + 0.004201 Sulfate + 0.000215957 5,6,7,8-Tetrahydrofolate + 0.000215957 Thiamine diphosphate + 0.245675 L-Threonine + 0.0550478 L-Tryptophan + 0.133541 L-Tyrosine + 0.0968419 Undecaprenyl-diphospho-N-acetylmuramoyl-(N-acetylglucosamine)-L-ala-D-glu-meso-2,6-diaminopimeloyl-D-ala-D-ala + 0.139553 UTP + 0.409798 L-Valine + 0.000330231 Zinc -> 52.2462 ADP + 52.2462 H+ + 52.242 Phosphate + 0.749462 Diphosphate in the cytosol. Biomass reaction, no gene assigned.